# Lipid metabolism > sphingolipid biosynthesis > delta-8 sphingolipid desaturase (SLD)

Organism: Solanum lycopersicum
Source: MapMan bin assignment (PLAZA 5.0)

Genes assigned to this bin (4):
- Solyc05g050090.4
- Solyc10g011820.4
- Solyc08g063090.2
- Solyc10g011810.4

Identifier: 5.4.10
Parent bin: Lipid metabolism > sphingolipid biosynthesis
